Lipid metabolism > glycerolipid metabolism > glycerolipid degradation > triacylglycerol lipase activities > diacyl-/triacylglycerol lipase activities > lipase (LIP)
Manihot esculenta, MapMan bin assignment (MapMan store resource 540)

Identifier: 5.2.10.1.2.2
Parent bin: Lipid metabolism > glycerolipid metabolism > glycerolipid degradation > triacylglycerol lipase activities > diacyl-/triacylglycerol lipase activities

Genes assigned to this bin (9):
- LOC110602026 (triacylglycerol lipase 2)
- LOC110605332 (triacylglycerol lipase 2)
- LOC110619661 (triacylglycerol lipase 1)
- LOC110627350 (triacylglycerol lipase 2)
- LOC110627520 (triacylglycerol lipase 2)
- LOC110627521 (triacylglycerol lipase 2)
- LOC110629065 (triacylglycerol lipase 2)
- LOC110629179 (triacylglycerol lipase 2)
- manes.12g068800
